A KEGG organism pathway
Organism: Paracrocinitomix mangrovi (Prokaryotes > Bacteria > Bacteroidota > Paracrocinitomix)
Derived from the reference map by orthology, which does not show that the pathway is active here.

Reactions
* di-trans,poly-cis-Undecaprenyl diphosphate => di-trans,poly-cis-Undecaprenyl phosphate. di-trans,poly-cis-Undecaprenyl diphosphate + H2O <=> di-trans,poly-cis-Undecaprenyl phosphate + Orthophosphate (R05627, EC 3.6.1.27). Catalysed by undecaprenyl-diphosphatase: K6119_14305; undecaprenyl-diphosphatase: K6119_16605.
* UDP-N-acetyl-D-glucosamine + di-trans,poly-cis-Undecaprenyl phosphate => N-Acetyl-alpha-D-glucosaminyl-diphospho-ditrans,octacis-undecaprenol. UDP-N-acetyl-D-glucosamine + di-trans,poly-cis-Undecaprenyl phosphate <=> N-Acetyl-alpha-D-glucosaminyl-diphospho-ditrans,octacis-undecaprenol + UMP (R12859, EC 2.7.8.33). Catalysed by UDP-GlcNAc:undecaprenyl-phosphate/decaprenyl-phosphate GlcNAc-1-phosphate transferase: K6119_01655.

Name of this pathway: Teichoic acid biosynthesis - Paracrocinitomix mangrovi
KEGG pathway crm00552
Class: Metabolism > Glycan biosynthesis and metabolism
